Nucleotide Metabolism in Nocardiopsis trehalosi NBRC 14201
Subsystem of EMBL GEMs Nocardiopsis trehalosi NBRC 14201, a genome-scale metabolic model of Nocardiopsis trehalosi NBRC 14201. It holds 3 reactions and 3 genes.
The model file names no subsystems; reactions are grouped by the subsystem or pathway that their identifiers have in BiGG, VMH, KEGG or MetaCyc, so a group may be only a fragment of its pathway.

1. Adenylate kinase (Inorganic triphosphate), EC 2.7.4.3
   AMP + Inorganic triphosphate <-> ADP + Diphosphate  (cytosol)
   Genes: WP_084469139.1

2. CTP synthase  NH3, EC 6.3.4.2
   ATP + Ammonium + UTP -> ADP + CTP + 2 H+ + Phosphate  (cytosol)
   Genes: WP_067971242.1

3. 5-Methylcytosine aminohydrolase, EC 3.5.4.1
   H+ + H2O + 5-Methylcytosine <-> Ammonium + Thymine  (cytosol)
   Genes: WP_067974929.1

Genes: WP_084469139.1, WP_067971242.1, WP_067974929.1